Organism: Aquamicrobium defluvii. Proteins placed by automatic annotation (unreviewed entries).

Sub-pathway: IMP from 5-formamido-1-(5-phospho-D-ribosyl)imidazole-4-carboxamide
Step 1 of 1: IMP cyclohydrolase (EC 3.5.4.10); phosphoribosylaminoimidazolecarboxamide formyltransferase (EC 2.1.2.3). Genes: purH (DES43_14024, A0A011TPJ3)
  IMP + H2O = 5-formamido-1-(5-phospho-D-ribosyl)imidazole-4-carboxamide [RHEA:18445]
  (6R)-10-formyltetrahydrofolate + 5-amino-1-(5-phospho-beta-D-ribosyl)imidazole-4-carboxamide = 5-formamido-1-(5-phospho-D-ribosyl)imidazole-4-carboxamide + (6S)-5,6,7,8-tetrahydrofolate [RHEA:22192]

Sub-pathway: N(1)-(5-phospho-D-ribosyl)glycinamide from 5-phospho-alpha-D-ribose 1-diphosphate
Step 1 of 2: amidophosphoribosyltransferase (EC 2.4.2.14). Genes: purF (DES43_12839, A0A011TBW0)
  5-phospho-beta-D-ribosylamine + L-glutamate + diphosphate = 5-phospho-alpha-D-ribose 1-diphosphate + L-glutamine + H2O [RHEA:14905]
Step 2 of 2: phosphoribosylamine--glycine ligase (EC 6.3.4.13). Genes: purD (DES43_1199, A0A011VP94)
  5-phospho-beta-D-ribosylamine + glycine + ATP = N(1)-(5-phospho-beta-D-ribosyl)glycinamide + ADP + phosphate + H(+) [RHEA:17453]

Sub-pathway: N(2)-formyl-N(1)-(5-phospho-D-ribosyl)glycinamide from N(1)-(5-phospho-D-ribosyl)glycinamide (10-formyl THF route)
Step 1 of 1: phosphoribosylglycinamide formyltransferase 1 (EC 2.1.2.2). Genes: purN (DES43_109120, A0A011URC4)
  N(1)-(5-phospho-beta-D-ribosyl)glycinamide + (6R)-10-formyltetrahydrofolate = N(2)-formyl-N(1)-(5-phospho-beta-D-ribosyl)glycinamide + (6S)-5,6,7,8-tetrahydrofolate + H(+) [RHEA:15053]

Sub-pathway: 5-amino-1-(5-phospho-D-ribosyl)imidazole from N(2)-formyl-N(1)-(5-phospho-D-ribosyl)glycinamide
Step 1 of 2: phosphoribosylformylglycinamidine synthase (EC 6.3.5.3). Genes: purL (DES43_11349, A0A011TBR1), purS (DES43_11346, A0A011US38)
  N(2)-formyl-N(1)-(5-phospho-beta-D-ribosyl)glycinamide + L-glutamine + ATP + H2O = 2-formamido-N(1)-(5-O-phospho-beta-D-ribosyl)acetamidine + L-glutamate + ADP + phosphate + H(+) [RHEA:17129]
Step 1 of 2: phosphoribosylformylglycinamidine synthase (EC 6.3.5.3); glutaminase (EC 3.5.1.2). Genes: purQ (DES43_11347, A0A011TY20)
  N(2)-formyl-N(1)-(5-phospho-beta-D-ribosyl)glycinamide + L-glutamine + ATP + H2O = 2-formamido-N(1)-(5-O-phospho-beta-D-ribosyl)acetamidine + L-glutamate + ADP + phosphate + H(+) [RHEA:17129]
  L-glutamine + H2O = L-glutamate + NH4(+) [RHEA:15889]
Step 2 of 2: phosphoribosylformylglycinamidine cyclo-ligase (EC 6.3.3.1). Genes: purM (DES43_109119, A0A011TX60)
  2-formamido-N(1)-(5-O-phospho-beta-D-ribosyl)acetamidine + ATP = 5-amino-1-(5-phospho-beta-D-ribosyl)imidazole + ADP + phosphate + H(+) [RHEA:23032]

Sub-pathway: 5-amino-1-(5-phospho-D-ribosyl)imidazole-4-carboxylate from 5-amino-1-(5-phospho-D-ribosyl)imidazole (N5-CAIR route)
Step 1 of 2: 5-(carboxyamino)imidazole ribonucleotide synthase (EC 6.3.4.18). Genes: purK (DES43_12269, A0A4R6YCK1)
  5-amino-1-(5-phospho-beta-D-ribosyl)imidazole + hydrogencarbonate + ATP = 5-carboxyamino-1-(5-phospho-D-ribosyl)imidazole + ADP + phosphate + 2 H(+) [RHEA:19317]
Step 2 of 2: 5-(carboxyamino)imidazole ribonucleotide mutase (EC 5.4.99.18). Genes: purE (DES43_12268, A0A011UID9)
  5-carboxyamino-1-(5-phospho-D-ribosyl)imidazole + H(+) = 5-amino-1-(5-phospho-D-ribosyl)imidazole-4-carboxylate [RHEA:13193]

Sub-pathway: 5-amino-1-(5-phospho-D-ribosyl)imidazole-4-carboxamide from 5-amino-1-(5-phospho-D-ribosyl)imidazole-4-carboxylate
Step 1 of 2: phosphoribosylaminoimidazolesuccinocarboxamide synthase (EC 6.3.2.6). Genes: purC (DES43_11345, A0A011VKV6)
  5-amino-1-(5-phospho-D-ribosyl)imidazole-4-carboxylate + L-aspartate + ATP = (2S)-2-[5-amino-1-(5-phospho-beta-D-ribosyl)imidazole-4-carboxamido]succinate + ADP + phosphate + 2 H(+) [RHEA:22628]
Step 2 of 2: adenylosuccinate lyase (EC 4.3.2.2). Genes: DES43_11339 (A0A011VKV2)
  N(6)-(1,2-dicarboxyethyl)-AMP = fumarate + AMP [RHEA:16853]
  (2S)-2-[5-amino-1-(5-phospho-beta-D-ribosyl)imidazole-4-carboxamido]succinate = 5-amino-1-(5-phospho-beta-D-ribosyl)imidazole-4-carboxamide + fumarate [RHEA:23920]

Sub-pathway: formate from 10-formyl-5,6,7,8-tetrahydrofolate
Step 1 of 1: formyltetrahydrofolate deformylase (EC 3.5.1.10). Genes: purU (DES43_11051, A0A011VAC7)
  (6R)-10-formyltetrahydrofolate + H2O = (6S)-5,6,7,8-tetrahydrofolate + formate + H(+) [RHEA:19833]

Pathway: IMP biosynthesis via de novo pathway (purine metabolism) in Aquamicrobium defluvii.
